S-adenosyl-L-methionine biosynthesis in Subsaximicrobium wynnwilliamsii

Class: Amino-acid biosynthesis. Proteins placed by automatic annotation (unreviewed entries).

Sub-pathway: S-adenosyl-L-methionine from L-methionine
Step 1 of 1: methionine adenosyltransferase (EC 2.5.1.6). Genes: metK (ESY86_02315, A0A5C6ZNB4)
  L-methionine + ATP + H2O = S-adenosyl-L-methionine + phosphate + diphosphate [RHEA:21080]
